Carotenoid biosynthesis - Gallionella capsiferriformans
KEGG pathway gca00906
Organism: Gallionella capsiferriformans (Prokaryotes > Bacteria > Betaproteobacteria > Gallionella)
Genes are placed on KEGG's reference pathway by orthology. The organism may not use every step.
Class: Metabolism > Metabolism of terpenoids and polyketides

Reactions:
* Geranylgeranyl diphosphate => Prephytoene diphosphate. 2 Geranylgeranyl diphosphate <=> Diphosphate + Prephytoene diphosphate (R02065, EC 2.5.1.32). Catalysed by 15-cis-phytoene synthase: Galf_1734.
* Prephytoene diphosphate => 15-cis-Phytoene. Prephytoene diphosphate <=> Diphosphate + 15-cis-Phytoene (R04218, EC 2.5.1.32). Catalysed by 15-cis-phytoene synthase: Galf_1734.
* Prephytoene diphosphate => 15-cis-Phytoene. Prephytoene diphosphate <=> all-trans-Phytoene + Diphosphate (R07270, EC 2.5.1.32). Catalysed by 15-cis-phytoene synthase: Galf_1734.
